Organism: Pedobacter caeni. Proteins placed by automatic annotation (unreviewed entries).

Sub-pathway: dimethylallyl diphosphate from (2E)-4-hydroxy-3-methylbutenyl diphosphate
Step 1 of 1: 4-hydroxy-3-methylbut-2-enyl diphosphate reductase (EC 1.17.7.4). Genes: ispH (SAMN04488522_10823, A0A1M5N881)
  isopentenyl diphosphate + 2 oxidized [2Fe-2S]-[ferredoxin] + H2O = (2E)-4-hydroxy-3-methylbut-2-enyl diphosphate + 2 reduced [2Fe-2S]-[ferredoxin] + 2 H(+) [RHEA:24488]
  dimethylallyl diphosphate + 2 oxidized [2Fe-2S]-[ferredoxin] + H2O = (2E)-4-hydroxy-3-methylbut-2-enyl diphosphate + 2 reduced [2Fe-2S]-[ferredoxin] + 2 H(+) [RHEA:24825]

Not placed at a step:
Other members. Genes: SAMN04488522_101378 (A0A1M4TZQ2), SAMN04488522_1021099 (A0A1M5BA07)

Pathway: dimethylallyl diphosphate biosynthesis (isoprenoid biosynthesis) in Pedobacter caeni.
